# Nitrotoluene degradation - Maridesulfovibrio hydrothermalis
KEGG pathway dhy00633
Organism: Maridesulfovibrio hydrothermalis (Prokaryotes > Bacteria > Thermodesulfobacteriota > Maridesulfovibrio)
The steps and any description are KEGG's general ones. This genome's genes are matched to them by orthology.
Only part of this genome's gene assignments is listed here.
Class: Metabolism > Xenobiotics biodegradation and metabolism

[Reactions]
  2,4-Diamino-6-nitrotoluene <=> 2,4-Diamino-6-hydroxylaminotoluene (R08034, EC 1.12.99.6). Catalysed by anaerobic carbon-monoxide dehydrogenase iron sulfur subunit: hydN (DESAM_22496); hydrogenase large subunit: DESAM_22113; hydrogenase small subunit: hysB (DESAM_22112).
  2,4-Diamino-6-hydroxylaminotoluene <=> 2,4,6-Triaminotoluene (R08035, EC 1.8.1.22). Catalysed by dissimilatory sulfite reductase alpha subunit: dsvA (DESAM_20117); dissimilatory sulfite reductase beta subunit: dsvB (DESAM_20116).
